# Hippo signaling pathway - Panthera pardus (leopard)
KEGG pathway ppad04390
Organism: Panthera pardus (leopard) (Eukaryotes > Animals > Mammals > Carnivora)
Genes are placed on KEGG's reference pathway by orthology. The organism may not use every step.
Class: Environmental Information Processing > Signal transduction

## Interactions and regulation (reference wiring, genes placed by orthology)
* CRB2/CRB1 binds CRB2/CRB1.
* CDH1 binds CDH1.
* PARD3 binds PARD6G/PARD6A/PARD6B.
* PARD6G/PARD6A/PARD6B binds PRKCZ/PRKCI.
* PATJ binds PALS1.
* PALS1 binds AMOT.
* AMOT binds YAP1/WWTR1.
* LIMD1/WTIP/AJUBA inhibits SAV1 and LATS1/LATS2.
* LATS1/LATS2 inhibits YAP1/WWTR1 by phosphorylation.
* The complex of LLGL1/LLGL2 + SCRIB + DLG1 group (DLG1, DLG2, DLG3, DLG4, DLG5) indirectly inhibits YAP1/WWTR1.
* The complex of WWC1 + NF2 + FRMD1/FRMD6 indirectly activates STK3.
* STK3 activates LATS1/LATS2 and MOB1A/MOB1B by phosphorylation.
* FBXW11/BTRC inhibits YAP1/WWTR1.
* CSNK1D/CSNK1E inhibits YAP1/WWTR1.
* The complex of YAP1/WWTR1 + TP73 induces expression of BBC3.
* The complex of YAP1/WWTR1 + TEAD2 group (TEAD2, TEAD1, TEAD3, TEAD4) induces expression of CCN2 and GLI2.
* TGFB1 group (TGFB1, TGFB2, TGFB3, 109257972 [TGFB1]) activates TGFBR1/TGFBR2.
* TGFBR1/TGFBR2 activates SMAD2/SMAD3 by phosphorylation.
* SMAD2/SMAD3 activates BMPR1A/BMPR1B/BMPR2 and SMAD1 by phosphorylation.
* SMAD2/SMAD3 binds SMAD4.
* BMPR1A/BMPR1B/BMPR2 activates SMAD1 by phosphorylation.
* SMAD1 binds SMAD4.
* The complex of SMAD7 + YAP1 inhibits TGFBR1/TGFBR2 and SMAD2/SMAD3.
* RASSF6 inhibits STK3.
* RASSF1 activates STK3.
* PPP2CA group (PPP2CA, PPP2CB, PPP2R1A, PPP2R1B, PPP2R2B, PPP2R2D, PPP2R2C, PPP2R2A) inhibits STK3 by dephosphorylation.
* PPP2CA group activates YAP1/WWTR1 by dephosphorylation.
* The complex of PPP1CA/PPP1CB/PPP1CC + TP53BP2 activates YAP1/WWTR1 by dephosphorylation.
* YAP1/WWTR1 induces expression of AREG, BIRC5, AFP/109277825 [AFP], ITGB2 and FGF1.
* The complex of SMAD4 + YAP1/WWTR1 + SMAD2/SMAD3 induces expression of SMAD7, SERPINE1 and CCN2.
* BMP2 group (BMP2, BMP4, BMP5, BMP6, BMP7, BMP8B, BMP8A, GDF5, GDF6, GDF7, AMH) activates BMPR1A/BMPR1B/BMPR2.
* WNT1 group (WNT1, WNT2, WNT2B, WNT3A, WNT3, WNT4, WNT5B, WNT5A, WNT6, WNT7A, WNT7B, WNT8A, WNT8B, WNT9A, WNT9B, WNT10B, WNT10A, WNT11, WNT16) activates FZD7 group (FZD7, FZD1, FZD2, FZD3, FZD4, FZD5, FZD8, FZD6, FZD9, FZD10, 109276176 [FZD5_8]).
* FZD7 group activates DVL2/DVL1/DVL3.
* The complex of CSNK1D/CSNK1E + DVL2/DVL1/DVL3 inhibits GSK3B.
* GSK3B inhibits the complex of CTNNB1 + APC2/APC + AXIN1/AXIN2 by phosphorylation.
* The complex of WWTR1 + YWHAQ group (YWHAQ, YWHAB, YWHAZ, YWHAE, YWHAG, YWHAH, 109245715 [YWHAB_Q_Z]) inhibits CSNK1D/CSNK1E.
* CTNNB1 activates TCF7 group (TCF7, TCF7L1, TCF7L2, LEF1).
* The complex of SMAD1 + SMAD4 + YAP1 induces expression of ID1 and ID2.
* The complex of TCF7 group + TEAD2 group + YAP1 induces expression of AXIN1/AXIN2, NKD2/NKD1, MYC, CCND1/CCND2/CCND3, SOX2, SNAI2 and BIRC2/BIRC5/109257521 [BIRC2_3].
* ACTB/ACTG1 indirectly activates STK3.
* CTNNA1/CTNNA2 activates YWHAQ group.
* YWHAQ group binds YAP1/WWTR1.

## Genes
* WNT2 (109248384): protein Wnt-2 [K00182]
* WNT2B (109272063): protein Wnt-2b [K00182]
* WNT3A (109259603): protein Wnt-3a [K00312]
* WNT3 (109259748): proto-oncogene Wnt-3 isoform X1 [K00312]
* WNT4 (109274277): protein Wnt-4 isoform X1 [K00408]
* WNT5B (109276247): protein Wnt-5b [K00444]
* WNT5A (109279118): protein Wnt-5a isoform X1 [K00444]
* WNT6 (109265051): protein Wnt-6 [K00445]
* WNT7A (109257500): protein Wnt-7a [K00572]
* WNT7B (109265719): protein Wnt-7b isoform X1 [K00572]
* WNT8A (109252095): protein Wnt-8a [K00714]
* WNT8B (109272682): protein Wnt-8b [K00714]
* WNT9A (109259601): protein Wnt-9a isoform X1 [K01064]
* WNT9B (109259736): protein Wnt-9b [K01064]
* WNT10B (109249054): protein Wnt-10b [K01357]
* WNT10A (109265050): protein Wnt-10a [K01357]
* WNT11 (109267221): protein Wnt-11 [K01384]
* WNT16 (109268901): protein Wnt-16 [K01558]
* APC2 (109257701): adenomatous polyposis coli protein 2 [K02085]
* APC (109267599): adenomatous polyposis coli protein isoform X1 [K02085]
* CTNNB1 (109248805): catenin beta-1 [K02105]
* AXIN1 (109259643): axin-1 isoform X1 [K02157]
* FZD2 (109258237): frizzled-2 [K02235]
* FZD3 (109262362): frizzled-3 isoform X1 [K02329]
* DVL2 (109245979): segment polarity protein dishevelled homolog DVL-2 isoform X1 [K02353]
* DVL1 (109273921): segment polarity protein dishevelled homolog DVL-1 isoform X1 [K02353]
* DVL3 (109275214): segment polarity protein dishevelled homolog DVL-3 isoform X1 [K02353]
* FZD4 (109267311): frizzled-4 isoform X1 [K02354]
* FZD5 (109265155): frizzled-5 [K02375]
* 109276176: frizzled-8-like [K02375]
* FZD8 (109276288): frizzled-8 [K02375]
* FZD6 (109277964): frizzled-6 [K02376]
* FZD7 (109259199): frizzled-7 [K02432]
* FZD1 (109263669): frizzled-1 [K02432]
* TCF7 (109250863): transcription factor 7 isoform X1 [K02620]
* FZD9 (109250592): frizzled-9 [K02842]
* FZD10 (109257591): frizzled-10 [K02842]
* GSK3B (109266441): glycogen synthase kinase-3 beta isoform X1 [K03083; EC 2.7.11.26]
* WNT1 (109249055): proto-oncogene Wnt-1 [K03209]
* NKD2 (109260201): protein naked cuticle homolog 2 [K03213]
* NKD1 (109270951): protein naked cuticle homolog 1 isoform X1 [K03213]
* FBXW11 (109267495): F-box/WD repeat-containing protein 11 isoform X1 [K03362]
* BTRC (109272793): F-box/WD repeat-containing protein 1A isoform X1 [K03362]
* PPP2R1A (109252915): serine/threonine-protein phosphatase 2A 65 kDa regulatory subunit A alpha isoform [K03456]
* PPP2R1B (109278670): serine/threonine-protein phosphatase 2A 65 kDa regulatory subunit A beta isoform isoform X1 [K03456]
* SERPINE1 (109250526): plasminogen activator inhibitor 1 [K03982]
* PARD3 (109276301): partitioning defective 3 homolog isoform X1 [K04237]
* PPP2R2B (109246311): serine/threonine-protein phosphatase 2A 55 kDa regulatory subunit B beta isoform isoform X1 [K04354]
* PPP2R2D (109256720): serine/threonine-protein phosphatase 2A 55 kDa regulatory subunit B delta isoform isoform X1 [K04354]
* PPP2R2C (109269702): protein phosphatase 2, regulatory subunit B, gamma isoform X1 [K04354]
* PPP2R2A (109277309): serine/threonine-protein phosphatase 2A 55 kDa regulatory subunit B alpha isoform isoform X1 [K04354]
* MYC (109273136): myc proto-oncogene protein [K04377]
* PPP2CA (109250803): serine/threonine-protein phosphatase 2A catalytic subunit alpha isoform [K04382; EC 3.1.3.16]
* PPP2CB (109277271): serine/threonine-protein phosphatase 2A catalytic subunit beta isoform [K04382; EC 3.1.3.16]
* AXIN2 (109277160): axin-2 [K04385]
* TGFBR2 (109251365): TGF-beta receptor type-2 [K04388; EC 2.7.11.30]
* STK3 (109278027): serine/threonine-protein kinase 3 isoform X1 [K04412]
* TCF7L1 (109263707): transcription factor 7-like 1 isoform X1 [K04490]
* TCF7L2 (109272915): transcription factor 7-like 2 isoform X1 [K04491]
* LEF1 (109247814): lymphoid enhancer-binding factor 1 isoform X1 [K04492]
* SMAD2 (109275745): mothers against decapentaplegic homolog 2 isoform X1 [K04500]
* SMAD4 (109275709): mothers against decapentaplegic homolog 4 isoform X1 [K04501]
* CCND1 (109246902): G1/S-specific cyclin-D1 [K04503]
* BMP4 (109268456): bone morphogenetic protein 4 isoform X1 [K04662]
* BMP5 (109271781): bone morphogenetic protein 5 [K04663]
* GDF5 (109272514): growth differentiation factor 5 [K04664]
* AMH (109257726): muellerian-inhibiting factor [K04665]
* BMPR2 (109259182): bone morphogenetic protein receptor type-2 [K04671; EC 2.7.11.30]
* BMPR1A (109264522): bone morphogenetic protein receptor type-1A [K04673; EC 2.7.11.30]
* TGFBR1 (109270084): TGF-beta receptor type-1 isoform X1 [K04674; EC 2.7.11.30]
* SMAD1 (109249934): mothers against decapentaplegic homolog 1 [K04676]
* ID1 (109272594): DNA-binding protein inhibitor ID1 [K04680]
* CDH1 (109270716): cadherin-1 [K05689]
* CTNNA1 (109252133): catenin alpha [K05691]
* CTNNA2 (109263559): catenin alpha [K05691]
* ACTB (109251167): actin, cytoplasmic 1 [K05692]
* ACTG1 (109276785): actin, cytoplasmic 2 [K05692]
* SNAI2 (109254744): snail 2 [K05706]
* PRKCI (109262118): protein kinase C iota type isoform X1 [K06069; EC 2.7.11.13]
* PALS1 (109268291): MAGUK p55 subfamily member 5 [K06091]
* PATJ (109266762): InaD-like protein [K06092]
* PARD6G (109251732): partitioning defective 6 homolog gamma [K06093]
* PARD6A (109270759): partitioning defective 6 homolog alpha isoform X1 [K06093]
* PARD6B (109272278): partitioning defective 6 homolog beta [K06093]
* LLGL1 (109245779): LOW QUALITY PROTEIN: lethal(2) giant larvae protein homolog 1 [K06094]
* LLGL2 (109276934): lethal(2) giant larvae protein homolog 2 isoform X1 [K06094]
* PPP1CA (109246846): serine/threonine-protein phosphatase PP1-alpha catalytic subunit [K06269; EC 3.1.3.16]
* PPP1CB (109266491): serine/threonine-protein phosphatase PP1-beta catalytic subunit [K06269; EC 3.1.3.16]
* PPP1CC (109277658): serine/threonine-protein phosphatase PP1-gamma catalytic subunit isoform X1 [K06269; EC 3.1.3.16]
* ITGB2 (109258109): integrin beta-2 [K06464]
* YWHAE (109255159): 14-3-3 protein epsilon isoform X1 [K06630]
* MOB1A (109262998): MOB kinase activator 1 [K06685]
* MOB1B (109278021): MOB kinase activator 1 [K06685]
* CCN2 (109249925): connective tissue growth factor [K06827]
* BIRC5 (109276862): baculoviral IAP repeat-containing protein 5 isoform X1 [K08731]
* LATS1 (109252485): serine/threonine-protein kinase LATS1 isoform X1 [K08791; EC 2.7.11.1]
* LATS2 (109266180): serine/threonine-protein kinase LATS2 isoform X1 [K08791; EC 2.7.11.1]
* CSNK1D (109276747): casein kinase I isoform X1 [K08959; EC 2.7.11.1]
* CSNK1E (109265563): casein kinase I isoform X1 [K08960; EC 2.7.11.1]
* TEAD2 (109253072): transcriptional enhancer factor [K09448]
* TEAD1 (109271153): transcriptional enhancer factor [K09448]
* TEAD3 (109271375): transcriptional enhancer factor [K09448]
* TEAD4 (109276212): transcriptional enhancer factor [K09448]
* AREG (109277674): amphiregulin [K09782]
* RASSF1 (109247848): ras association domain-containing protein 1 isoform X1 [K09850]
* RASSF6 (109277775): Ras association domain-containing protein 6 [K09854]
* BBC3 (109252887): bcl-2-binding component 3 [K10132]
* TP73 (109273994): tumor protein p73 [K10148]
* CCND2 (109276198): G1/S-specific cyclin-D2 [K10151]
* CCND3 (109271613): G1/S-specific cyclin-D3 isoform X1 [K10152]
* DLG4 (109245977): disks large homolog 4 isoform X1 [K11828]
* DLG2 (109267390): discs large protein 2 [K12075]
* DLG1 (109266561): disks large protein 1 [K12076]
* 109257972: transforming growth factor beta-1-like isoform X1 [K13375]
* TGFB1 (109258015): transforming growth factor beta-1 isoform X1 [K13375]
* TGFB2 (109276581): transforming growth factor beta-2 isoform X1 [K13376]
* TGFB3 (109253865): transforming growth factor beta-3 isoform X1 [K13377]
* BMPR1B (109275645): bone morphogenetic protein receptor type-1B isoform X1 [K13578; EC 2.7.11.30]
* 109257521: baculoviral IAP repeat-containing protein 3-like [K16060]
* BIRC2 (109257526): baculoviral IAP repeat-containing protein 2 [K16060]
* 109277825: alpha-fetoprotein [K16144]
* AFP (109277862): alpha-fetoprotein [K16144]
* SCRIB (109258305): protein scribble [K16175]
* 109245715: 14-3-3 protein beta/theta/zeta [K16197]
* YWHAQ (109268802): 14-3-3 protein theta isoform X1 [K16197]
* YWHAB (109272389): 14-3-3 protein beta/alpha [K16197]
* YWHAZ (109277999): 14-3-3 protein zeta/delta [K16197]
* YWHAG (109250570): 14-3-3 protein gamma [K16198]
* YWHAH (109253631): 14-3-3 protein eta [K16198]
* BMP6 (109249420): bone morphogenetic protein 6 [K16620]
* BMP7 (109253498): bone morphogenetic protein 7 isoform X1 [K16621]
* BMP8B (109255428): bone morphogenetic protein 8 [K16622]
* BMP8A (109255432): bone morphogenetic protein 8 [K16622]
* CRB2 (109250194): protein crumbs [K16681]
* CRB1 (109255703): protein crumbs [K16681]
* LIMD1 (109247694): LIM domain-containing protein [K16682]
* WTIP (109251621): LIM domain-containing protein [K16682]
* AJUBA (109255039): LIM domain-containing protein [K16682]
* NF2 (109253567): merlin [K16684]
* WWC1 (109267460): protein KIBRA [K16685]
* SAV1 (109268498): scaffold protein salvador [K16686]
* YAP1 (109257508): transcriptional coactivator YAP1 [K16687]
* SOX2 (109275180): transcription factor SOX2 (SOX group B) [K16796]
* GLI2 (109278776): zinc finger protein GLI2 [K16798]
* AMOT (109253684): angiomotin [K16819]
* WWTR1 (109260867): WW domain-containing transcription regulator protein 1 [K16820]
* FRMD1 (109245433): FERM domain-containing protein 1 [K16821]
* FRMD6 (109268482): FERM domain-containing protein 6 [K16822]
* TP53BP2 (109258889): apoptosis-stimulating of p53 protein 2 [K16823]
* ID2 (109268957): DNA-binding protein inhibitor ID-2 isoform X1 [K17693]
* FGF1 (109252228): fibroblast growth factor 1 isoform X1 [K18496]
* PRKCZ (109273956): protein kinase C zeta type isoform X1 [K18952; EC 2.7.11.13]
* SMAD7 (109275735): mothers against decapentaplegic homolog 7 [K19631]
* GDF6 (109278058): growth differentiation factor 6 [K20012]
* GDF7 (109267933): growth differentiation factor 7 [K20013]
* DLG3 (109254604): discs large protein 3 [K21098]
* BMP2 (109274726): bone morphogenetic protein 2 [K21283]
* SMAD3 (109262802): mothers against decapentaplegic homolog 3 isoform X1 [K23605]
* DLG5 (109264459): discs large protein 5 [K24050]
